Pathway: Folate biosynthesis - Bifidobacterium actinocoloniiforme
KEGG pathway bact00790
Organism: Bifidobacterium actinocoloniiforme (Prokaryotes > Bacteria > Actinomycetota > Bifidobacterium)
Derived from the reference map by orthology, which does not show that the pathway is active here.
Class: Metabolism > Metabolism of cofactors and vitamins

Reactions:
- 7,8-Dihydroneopterin => 6-(Hydroxymethyl)-7,8-dihydropterin. 7,8-Dihydroneopterin <=> Glycolaldehyde + 6-(Hydroxymethyl)-7,8-dihydropterin (R03504, EC 4.1.2.25). Catalysed by dihydroneopterin aldolase / 2-amino-4-hydroxy-6-hydroxymethyldihydropteridine diphosphokinase: AB656_04300.
- 6-(Hydroxymethyl)-7,8-dihydropterin => 6-Hydroxymethyl-7,8-dihydropterin diphosphate. ATP + 6-(Hydroxymethyl)-7,8-dihydropterin <=> AMP + 6-Hydroxymethyl-7,8-dihydropterin diphosphate (R03503, EC 2.7.6.3). Catalysed by dihydroneopterin aldolase / 2-amino-4-hydroxy-6-hydroxymethyldihydropteridine diphosphokinase: AB656_04300.
- Dihydropteroate => Dihydrofolate. ATP + Dihydropteroate + L-Glutamate <=> ADP + Orthophosphate + Dihydrofolate (R02237, EC 6.3.2.12, 6.3.2.17). Catalysed by dihydrofolate synthase / folylpolyglutamate synthase: AB656_03085.
- Dihydrofolate <=> Tetrahydrofolate. Tetrahydrofolate + NAD+ <=> Dihydrofolate + NADH + H+ (R00936, EC 1.5.1.3). Catalysed by dihydrofolate reductase: AB656_04390.
- Dihydrofolate <=> Tetrahydrofolate. Tetrahydrofolate + NADP+ <=> Dihydrofolate + NADPH + H+ (R00939, EC 1.5.1.3). Catalysed by dihydrofolate reductase: AB656_04390.
- Dihydrofolate <=> Folate. Dihydrofolate + NAD+ <=> Folate + NADH + H+ (R02235, EC 1.5.1.3). Catalysed by dihydrofolate reductase: AB656_04390.
- Folate => Tetrahydrofolate. Tetrahydrofolate + 2 NAD+ <=> Folate + 2 NADH + 2 H+ (R00937, EC 1.5.1.3). Catalysed by dihydrofolate reductase: AB656_04390.
- Tetrahydrofolate <=> THF-L-glutamate. ATP + Tetrahydrofolate + L-Glutamate <=> ADP + Orthophosphate + THF-L-glutamate (R00942, EC 6.3.2.17). Catalysed by dihydrofolate synthase / folylpolyglutamate synthase: AB656_03085.
- Folate => Tetrahydrofolate. Tetrahydrofolate + 2 NADP+ <=> Folate + 2 NADPH + 2 H+ (R00940, EC 1.5.1.3). Catalysed by dihydrofolate reductase: AB656_04390.
- Dihydrofolate <=> Folate. Dihydrofolate + NADP+ <=> Folate + NADPH + H+ (R02236, EC 1.5.1.3). Catalysed by dihydrofolate reductase: AB656_04390.
- 7,8-Dihydrobiopterin => Tetrahydrobiopterin. Tetrahydrobiopterin + NADP+ <=> 7,8-Dihydrobiopterin + NADPH + H+ (R11765, EC 1.5.1.3). Catalysed by dihydrofolate reductase: AB656_04390.
- THF-polyglutamate <=> THF-polyglutamate. ATP + THF-polyglutamate(n) + L-Glutamate <=> ADP + Orthophosphate + THF-polyglutamate(n+1) (R04241, EC 6.3.2.17). Catalysed by dihydrofolate synthase / folylpolyglutamate synthase: AB656_03085.
